Heme O biosynthesis in Protaetiibacter larvae

Class: Porphyrin-containing compound metabolism. Proteins placed by automatic annotation (unreviewed entries).

Sub-pathway: heme O from protoheme
Step 1 of 1: heme o synthase (EC 2.5.1.141). Genes: ctaB (FLP23_08660, A0A5C1Y9I7)
  heme b + (2E,6E)-farnesyl diphosphate + H2O = Fe(II)-heme o + diphosphate [RHEA:28070]
